MapMan bin: Secondary metabolism > phenolics > flavonoid biosynthesis > flavonol glycosides > flavonol-3-O-glycoside rhamnosyltransferase
Species: Daucus carota
Database: MapMan bin assignment (PLAZA 5.0)
Identifier: 9.2.2.7.3
Parent bin: Secondary metabolism > phenolics > flavonoid biosynthesis > flavonol glycosides

Genes assigned to this bin (6):
- DCAR_014014
- DCAR_014015
- DCAR_014016
- DCAR_014017
- DCAR_014018
- DCAR_030139
